EMBL GEMs Clostridium aminophilum DSM 10710: Amino Acid Metabolism
Organism: Clostridium aminophilum DSM 10710
5 reactions and 4 genes.
The model file names no subsystems; reactions are grouped by the subsystem or pathway that their identifiers have in BiGG, VMH, KEGG or MetaCyc, so a group may be only a fragment of its pathway.

1. Carboxyspermidine dehydrogenase (CSPMDDH), EC 1.5.1.43
   L-Aspartate 4-semialdehyde + H+ + NADPH + Putrescine -> H2O + NADP+ + Carboxyspermidine  (cytosol)
   Genes: WP_031471467.1

2. Carboxynorspermidine decarboxylase (CSPMDDC), EC 4.1.1.96
   H+ + Carboxyspermidine -> CO2 + Spermidine  (cytosol)
   Genes: WP_031471468.1

3. LL-diaminopimelate aminotransferase (LDAPAT), EC 2.6.1.83
   LL-2,6-Diaminoheptanedioate + 2-Oxoglutarate -> L-Glutamate + H+ + H2O + 2,3,4,5-Tetrahydrodipicolinate  (cytosol)
   Genes: WP_031471284.1

4. Ornithine transacetylase (ORNTAC), EC 2.3.1.35
   N2-Acetyl-L-ornithine + L-Glutamate <-> N-Acetyl-L-glutamate + Ornithine  (cytosol)
   Genes: WP_031471674.1

5. Phosphoserine:homoserine phosphotransferase (STPT1)
   L-Homoserine + O-Phospho-L-serine -> O-Phospho-L-homoserine + L-Serine  (cytosol)

Genes: WP_031471468.1, WP_031471467.1, WP_031471284.1, WP_031471674.1